# Autophagy - animal - Rattus norvegicus (rat)
KEGG pathway rno04140
Organism: Rattus norvegicus (rat) (Eukaryotes > Animals > Mammals > Rodents)
Projected from a reference pathway through KEGG orthologs, so not all of it need apply to this organism.
Class: Cellular Processes > Transport and catabolism

Autophagy (or macroautophagy) is a cellular catabolic pathway involving in protein degradation, organelle turnover, and non-selective breakdown of cytoplasmic components, which is evolutionarily conserved among eukaryotes and exquisitely regulated. This progress initiates with production of the autophagosome, a double-membrane intracellular structure of reticular origin that engulfs cytoplasmic contents and ultimately fuses with lysosomes for cargo degradation. Autophagy is regulated in response to extra- or intracellular stress and signals such as starvation, growth factor deprivation and ER stress. Constitutive level of autophagy plays an important role in cellular homeostasis and maintains quality control of essential cellular components.

## Interactions and regulation (reference wiring, genes placed by orthology)
  The complex of Igf1r + Ins1/Ins2 activates Irs1 group (Irs1, Irs2, Irs3, Irs4).
  The complex of Igf1r + Ins1/Ins2 indirectly activates Hras group (Hras, Hrasl1, Kras, Nras, Mras, Rras, Rras2).
  Irs1 group activates Pik3ca group (Pik3ca, Pik3cd, Pik3cb, Pik3r1, Pik3r2, Pik3r3, 134484121 [PIK3CA_B_D]).
  Pik3ca group activates Phosphatidylinositol-3,4,5-trisphosphate by phosphorylation.
  Phosphatidylinositol-3,4,5-trisphosphate activates Pdpk1.
  Pdpk1 activates Akt1/Akt2/Akt3 by phosphorylation.
  Akt1/Akt2/Akt3 inhibits the complex of Tsc2 + Tsc1 by phosphorylation.
  The complex of Tsc2 + Tsc1 inhibits Rheb.
  Rheb activates the complex of Rptor + Deptor + Mtor + Akt1s1 + Mlst8.
  The complex of Rptor + Deptor + Mtor + Akt1s1 + Mlst8 activates Igbp1b/Igbp1 and Rps6kb2/Rps6kb1.
  The complex of Rptor + Deptor + Mtor + Akt1s1 + Mlst8 inhibits Ulk1/Ulk2 and Atg13 by phosphorylation.
  Rps6kb2/Rps6kb1 indirectly inhibits Irs1 group.
  Igbp1b/Igbp1 activates Ppp2cal1/Ppp2ca/Ppp2cb.
  Ppp2cal1/Ppp2ca/Ppp2cb inhibits Ulk1/Ulk2 by dephosphorylation.
  Ulk1/Ulk2 activates Atg2b/Atg2a, Rb1cc1, Atg13, Becn1, Ambra1 and Smcr8 by phosphorylation.
  Ulk1/Ulk2 activates Atg14.
  Ulk1/Ulk2 binds Atg101.
  Atg13 activates Atg9a/Atg9b, Atg14 and Vmp1.
  Atg13 binds Rb1cc1 and Atg101.
  Rb1cc1 activates Atg16l1/Atg16l2.
  Vmp1 activates Becn1.
  Becn1 activates Nrbf2l1/Nrbf2/100363472 [NRBF2] and Pik3c3.
  Nrbf2l1/Nrbf2/100363472 [NRBF2] activates Pik3c3.
  Pik3c3 activates 1-Phosphatidyl-D-myo-inositol by phosphorylation.
  Atg14 activates Nrbf2l1/Nrbf2/100363472 [NRBF2].
  Atg14 binds Becn1.
  Atg2b/Atg2a binds Wipi2 group (Wipi2, Wipi1, Wdr45, Wdr45b).
  Wipi2 group activates Atg16l1/Atg16l2.
  Ambra1 activates Becn1 by phosphorylation.
  Ambra1 activates Traf6.
  Traf6 activates Ulk1/Ulk2 by ubiquitination.
  Hras group indirectly activates Pdpk1.
  Hras group activates Raf1.
  Raf1 activates Map2k1/Map2k2 by phosphorylation.
  Map2k1/Map2k2 activates Mapk1/Mapk3 by phosphorylation.
  Mapk1/Mapk3 activates the complex of Tsc2 + Tsc1 by phosphorylation.
  Pten inhibits Phosphatidylinositol-3,4,5-trisphosphate by dephosphorylation.
  Deptor inhibits Mtor.
  The complex of Tbk1 + Tank activates Smcr8 by phosphorylation.
  The complex of C9orf72 + Wdr41 + Smcr8 activates Rab8a.
  Rab8a binds GDP.
  Rab8a binds GTP.
  Rab8a activates Sqstm1.
  Rab1a activates C9orf72.
  C9orf72 binds Ulk1/Ulk2, Atg13 and Rb1cc1.
  Hif1a indirectly activates Ddit4 and Bnip3.
  Bnip3 inhibits Rheb and the complex of Bcl2 + Bcl2l1.
  The complex of Bcl2 + Bcl2l1 inhibits Becn1.
  Ddit4 activates the complex of Tsc2 + Tsc1.
  Prkcd activates Mapk8/Mapk10/Mapk9.
  Mapk8/Mapk10/Mapk9 inhibits the complex of Bcl2 + Bcl2l1 by phosphorylation.
  The complex of Rragb/Rraga + Rragd/Rragc activates the complex of Rptor + Deptor + Mtor + Akt1s1 + Mlst8.
  Mlst8 binds Mtor.
  Camkk2 activates Prkaa1/Prkaa2 by phosphorylation.
  Prkaa1/Prkaa2 activates the complex of Tsc2 + Tsc1 by phosphorylation.
  Prkaa1/Prkaa2 inhibits Rptor by phosphorylation.
  Rptor binds Mtor.
  Map3k7 activates Prkaa1/Prkaa2 by phosphorylation.
  Prkaca/Prkacb inhibits Prkaa1/Prkaa2, Ulk1/Ulk2, Atg13 and Gabarapl4 group (Gabarapl4, Gabarap, Gabarapl2, Gabarapl1, Map1lc3a, Map1lc3b, 134484162 [GABARAP]) by phosphorylation.
  Prkaca/Prkacb activates Akt1s1 by phosphorylation.
  Akt1s1 inhibits Mtor and Rptor.
  Itpr1 inhibits Becn1.
  Tp53inp2 activates Vmp1 and Gabarapl4 group.
  Stx17 activates Atg14.
  Supt20h activates Atg9a/Atg9b.
  Sh3glb1 activates Uvrag and Atg9a/Atg9b.
  Uvrag indirectly inhibits Atg14.
  Uvrag activates Rubcn and Becn1.
  Rubcn indirectly inhibits Pik3c3.
  Prap1 indirectly activates Stk11.
  Stk11 activates Prkaa1/Prkaa2 by phosphorylation.
  Ern1 indirectly activates Mapk8/Mapk10/Mapk9.
  Eif2ak3 phosphorylates Eif2s1.
  Eif2ak4 phosphorylates Eif2s1.
  Dapk2/Dapk1/Dapk3 activates Becn1 by phosphorylation.
  Bad inhibits the complex of Bcl2 + Bcl2l1.
  Hmgb1l1 group (Hmgb1l1, Hmgb1l2, Hmgb1, Hmgb1l5, Hmgb1l3, 108350839 [HMGB1], 134478941 [HMGB1], 134483981 [HMGB1], 134485624 [HMGB1], 134486889 [HMGB1]) activates Becn1.
  Pik3r4 activates Pik3c3.
  Mtmr4/Mtmr3 inhibits 1-Phosphatidyl-1D-myo-inositol 3-phosphate by dephosphorylation.
  1-Phosphatidyl-1D-myo-inositol 3-phosphate activates Wipi2 group and Zfyve1.
  Mtmr14 inhibits 1-Phosphatidyl-1D-myo-inositol 3-phosphate by dephosphorylation.
  Atg7 activates Atg12 and Gabarapl4 group.
  Atg12 binds Atg5.
  Atg10 activates Atg12.
  Atg16l1/Atg16l2 binds the complex of Atg5 + Atg12.
  Rab33b activates Atg16l1/Atg16l2.
  The complex of Atg12 + Atg5 + Atg16l1/Atg16l2 activates Atg3.
  The complex of Atg12 + Atg5 + Atg16l1/Atg16l2 indirectly activates Gabarapl4 group.
  Atg3 activates Gabarapl4 group.
  Prkcq indirectly activates Gabarapl4 group.
  Atg4c group (Atg4c, Atg4b, Atg4a, Atg4d) activates Gabarapl4 group.
  Cflar inhibits Atg3.
  Phosphatidylethanolamine binds Gabarapl4 group.
  Gabarapl4 group binds Sqstm1 group (Sqstm1, Nbr1, Optn, Calcoco2, Tax1bp1, Wdfy3).
  Sqstm1 group binds Uba52 group (Uba52, Rps27a, Ubb, Ubc, Uba52-ps19).
  Stx17 binds Snap29.
  Snap29 binds Vamp8.
  Ykt6 binds Snap29.
  Snap29 binds Stx7.
  Gabarapl4 group binds Epg5, Plekhm1, Vps11 group (Vps11, Vps16, Vps18, Vps33a, Vps39, Vps41), Birc6 and Gorasp2/Gorasp1.
  Epg5 binds Rab7a/Rab7b.
  Gorasp2/Gorasp1 binds Lamp2/Lamp1.
  Vps11 group binds Rab7a/Rab7b.
  Plekhm1 binds Rab7a/Rab7b.

## Genes
  Ppp2cal1 (100362453): serine/threonine-protein phosphatase 2A catalytic subunit alpha isoform-like [K04382; EC 3.1.3.16]
  100363472: nuclear receptor-binding factor 2-like [K21246]
  Rps27a (100912032): ubiquitin-40S ribosomal protein S27a [K02977]
  Hmgb1l1 (108348989): high mobility group protein B1-like [K10802]
  Hmgb1l2 (108349189): high mobility group protein B1-like [K10802]
  108350839: high mobility group protein B1-like [K10802]
  Sqstm1 (113894): sequestosome-1 isoform 1 [K14381]
  Gorasp2 (113961): Golgi reassembly-stacking protein 2 [K26797]
  Becn1 (114558): beclin-1 [K08334]
  Eif2ak4 (114859): eIF-2-alpha kinase GCN2 [K16196; EC 2.7.11.1]
  Snap29 (116500): synaptosomal-associated protein 29 [K08509]
  Mapk8 (116554): mitogen-activated protein kinase 8 [K04440; EC 2.7.11.24]
  Mapk1 (116590): mitogen-activated protein kinase 1 [K04371; EC 2.7.11.24]
  Rragb (117043): ras-related GTP-binding protein B [K16185]
  Rraga (117044): ras-related GTP-binding protein A [K16185]
  Rab8a (117103): ras-related protein Rab-8A [K07901]
  Cflar (117279): CASP8 and FADD-like apoptosis regulator isoform 1 [K04724]
  Gabarapl4 (120098596): gamma-aminobutyric acid receptor-associated protein-like 2 [K08341]
  134478941: high mobility group protein B1-like [K10802]
  134483981: high mobility group protein B1-like [K10802]
  134484121: LOW QUALITY PROTEIN: phosphatidylinositol 4,5-bisphosphate 3-kinase catalytic subunit alpha isoform-like [K00922; EC 2.7.1.153]
  134484162: gamma-aminobutyric acid receptor-associated protein-like 2 [K08341]
  134485624: high mobility group protein B1-like [K10802]
  134486889: high mobility group protein B1-like [K10802]
  Ddit4 (140942): DNA damage-inducible transcript 4 protein [K08270]
  Prkcd (170538): protein kinase C delta type [K06068; EC 2.7.11.13]
  Map2k1 (170851): dual specificity mitogen-activated protein kinase kinase 1 [K04368; EC 2.7.12.2]
  Pik3ca (170911): phosphatidylinositol 4,5-bisphosphate 3-kinase catalytic subunit alpha isoform [K00922; EC 2.7.1.153]
  Ctsd (171293): cathepsin D precursor [K01379; EC 3.4.23.5]
  Atg3 (171415): ubiquitin-like-conjugating enzyme ATG3 [K08343]
  Vmp1 (192129): vacuole membrane protein 1 [K21248]
  Ubb (192255): polyubiquitin-B precursor [K08770]
  Akt1 (24185): RAC-alpha serine/threonine-protein kinase [K04456; EC 2.7.11.1]
  Bcl2 (24224): apoptosis regulator Bcl-2 [K02161]
  Ins1 (24505): insulin-1 preproprotein [K04526]
  Ins2 (24506): insulin-2 preproprotein [K04526]
  Kras (24525): GTPase KRas [K07827]
  Nras (24605): GTPase NRas [K07828]
  Tax1bp1 (246244): tax1-binding protein 1 homolog [K21347]
  Optn (246294): optineurin [K19946]
  Ppp2ca (24672): serine/threonine-protein phosphatase 2A catalytic subunit alpha isoform [K04382; EC 3.1.3.16]
  Ppp2cb (24673): serine/threonine-protein phosphatase 2A catalytic subunit beta isoform [K04382; EC 3.1.3.16]
  Raf1 (24703): RAF proto-oncogene serine/threonine-protein kinase [K04366; EC 2.7.11.1]
  Tsc2 (24855): tuberin [K07207]
  Bcl2l1 (24888): bcl-2-like protein 1 isoform 2 [K04570]
  Lamp2 (24944): lysosome-associated membrane glycoprotein 2 precursor [K06528]
  Akt2 (25233): RAC-beta serine/threonine-protein kinase [K04456; EC 2.7.11.1]
  Itpr1 (25262): inositol 1,4,5-trisphosphate receptor type 1 isoform 3 [K04958]
  Mapk10 (25272): mitogen-activated protein kinase 10 isoform 2 [K04440; EC 2.7.11.24]
  Stx17 (252853): syntaxin-17 [K08491]
  Tank (252961): TRAF family member-associated NF-kappa-B activator isoform 2 [K12650]
  Lamp1 (25328): lysosome-associated membrane glycoprotein 1 precursor [K06528]
  Hmgb1 (25459): high mobility group protein B1 [K10802]
  Irs1 (25467): insulin receptor substrate 1 [K16172]
  Mras (25482): ras-related protein M-Ras [K07831]
  Pik3r1 (25513): phosphatidylinositol 3-kinase regulatory subunit alpha [K02649]
  Prkaca (25636): cAMP-dependent protein kinase catalytic subunit alpha [K04345; EC 2.7.11.11]
  Ctsl (25697): procathepsin L preproprotein [K01365; EC 3.4.22.15]
  Igf1r (25718): insulin-like growth factor 1 receptor precursor [K05087; EC 2.7.10.1]
  Rheb (26954): GTP-binding protein Rheb [K07208]
  Mtmr4 (287607): myotubularin-related protein 4 [K18082; EC 3.1.3.48, 3.1.3.64, 3.1.3.95]
  Rptor (287871): regulatory-associated protein of mTOR [K07204]
  Wipi2 (288498): WD repeat domain phosphoinositide-interacting protein 2 [K17908]
  Sh3glb1 (292156): endophilin-B1 [K11248]
  Akt1s1 (292887): proline-rich AKT1 substrate 1 [K16184]
  Prkacb (293508): cAMP-dependent protein kinase catalytic subunit beta [K04345; EC 2.7.11.11]
  Hras (293621): GTPase HRas [K02833]
  Irs2 (29376): insulin receptor substrate 2 [K07187]
  Akt3 (29414): RAC-gamma serine/threonine-protein kinase [K04456; EC 2.7.11.1]
  Rab7a (29448): ras-related protein Rab-7a [K07897; EC 3.6.5.2]
  Hif1a (29560): hypoxia-inducible factor 1-alpha [K08268]
  Vps18 (296083): vacuolar protein sorting-associated protein 18 homolog [K20181]
  Vps16 (296159): vacuolar protein sorting-associated protein 16 homolog [K20180]
  Eif2ak3 (29702): eukaryotic translation initiation factor 2-alpha kinase 3 precursor [K08860; EC 2.7.11.1]
  Pik3r2 (29741): phosphatidylinositol 3-kinase regulatory subunit beta [K02649]
  Rragd (297960): ras-related GTP-binding protein D [K16186]
  Rragc (298514): ras-related GTP-binding protein C [K16186]
  Zfyve1 (299188): zinc finger FYVE domain-containing protein 1 [K17603]
  Tbk1 (299827): serine/threonine-protein kinase TBK1 [K05410; EC 2.7.11.10]
  Atg101 (300240): autophagy-related protein 101 isoform 2 [K19730]
  Dapk2 (300799): death-associated protein kinase 2 isoform 1 [K08803; EC 2.7.11.1]
  Wdr45 (302559): WD repeat domain phosphoinositide-interacting protein 4 isoform 2 [K22991]
  Ulk2 (303206): serine/threonine-protein kinase ULK2 [K08269; EC 2.7.11.1]
  Calcoco2 (303479): calcium-binding and coiled-coil domain-containing protein 2 [K21348]
  Nbr1 (303554): next to BRCA1 gene 1 protein [K17987]
  Plekhm1 (303584): pleckstrin homology domain-containing family M member 1 [K23282]
  Wipi1 (303630): WD repeat domain phosphoinositide-interacting protein 1 [K17908]
  Rubcn (303885): rubicon autophagy regulator [K19330]
  Wdfy3 (305164): WD repeat and FYVE domain-containing protein 3 [K22262]
  Mtmr3 (305482): myotubularin-related protein 3 [K18082; EC 3.1.3.48, 3.1.3.64, 3.1.3.95]
  Atg14 (305831): beclin 1-associated autophagy-related key regulator [K17889]
  Dapk1 (306722): death-associated protein kinase 1 [K08803; EC 2.7.11.1]
  Vps41 (306991): vacuolar protein sorting-associated protein 41 homolog [K20184]
  Uvrag (308846): UV radiation resistance-associated gene protein isoform 1 [K21249]
  Atg16l2 (308865): protein Atg16l2 [K20868]
  Traf6 (311245): TNF receptor-associated factor 6 [K03175; EC 2.3.2.27]
  Mtmr14 (312634): myotubularin-related protein 14 [K18086; EC 3.1.3.64, 3.1.3.95]
  Atg7 (312647): ubiquitin-like modifier-activating enzyme ATG7 [K08337]
  Rb1cc1 (312927): RB1-inducible coiled-coil protein 1 [K17589]
  Map3k7 (313121): mitogen-activated protein kinase kinase kinase 7 [K04427; EC 2.7.11.25]
  C9orf72 (313155): guanine nucleotide exchange factor C9orf72 homolog [K23609]
  Atg4c (313391): cysteine protease ATG4C [K08342; EC 3.4.22.-]
  Birc6 (313876): baculoviral IAP repeat-containing protein 6 [K10586; EC 2.3.2.23]
  Atg2b (314415): autophagy related 2B [K17906]
  Stk11 (314621): serine/threonine-protein kinase STK11 [K07298; EC 2.7.11.1]
  Deptor (314979): DEP domain-containing mTOR-interacting protein isoform X1 [K20402]
  Irs4 (315350): LOW QUALITY PROTEIN: insulin receptor substrate 4 [K17446]
  Vps11 (315600): vacuolar protein sorting-associated protein 11 homolog [K20179]
  Atg4b (316640): cysteine protease ATG4B [K08342; EC 3.4.22.-]
  Wdr45b (360682): WD repeat domain phosphoinositide-interacting protein 3 [K22991]
  Ulk1 (360827): serine/threonine-protein kinase ULK1 [K21357; EC 2.7.11.1]
  Atg12 (361321): ubiquitin-like protein ATG12 [K08336]
  Rras (361568): ras-related protein R-Ras [K07829]
  Rps6kb2 (361696): ribosomal protein S6 kinase beta-2 [K04688; EC 2.7.11.1]
  Wdr41 (361879): WD repeat-containing protein 41 isoform 1 [K23610]
  Supt20h (361946): transcription factor SPT20 homolog [K21245]
  Atg13 (362164): autophagy-related protein 13 [K08331]
  Vps39 (362199): vam6/Vps39-like protein [K20183]
  Map1lc3a (362245): microtubule-associated proteins 1A/1B light chain 3A [K10435]
  Tp53inp2 (362246): tumor protein p53-inducible nuclear protein 2 [K21247]
  Pik3r4 (363131): phosphoinositide 3-kinase regulatory subunit 4 [K08333; EC 2.7.11.1]
  Atg9a (363254): autophagy-related protein 9A [K17907]
  Atg16l1 (363278): autophagy-related protein 16-1 [K17890]
  Uba52-ps19 (364068): ubiquitin-ribosomal protein eL40 fusion protein-like [K02927]
  Epg5 (364902): ectopic P granules protein 5 homolog isoform X2 [K23883]
  Rras2 (365355): ras-related protein R-Ras2 [K07830]
  Atg5 (365601): autophagy protein 5 isoform 1 [K08339]
  Rab33b (365793): ras-related protein Rab-33B [K07920]
  Pik3cd (366508): phosphatidylinositol 4,5-bisphosphate 3-kinase catalytic subunit delta isoform [K00922; EC 2.7.1.153]
  Hrasl1 (367858): GTPase HRas [K02833]
  Hmgb1l5 (497907): high mobility group protein B1-like [K10802]
  Smcr8 (497918): guanine nucleotide exchange protein SMCR8 [K23611]
  Ern1 (498013): serine/threonine-protein kinase/endoribonuclease IRE1 [K08852; EC 2.7.11.1, 3.1.26.-]
  Nrbf2l1 (499670): nuclear receptor-binding factor 2-like isoform X1 [K21246]
  Atg9b (499973): autophagy-related protein 9B [K17907]
  Rab7b (501854): ras-related protein Rab-7b [K07898]
  Igbp1b (502919): immunoglobulin-binding protein 1b [K17606]
  Ubc (50522): polyubiquitin-C precursor [K08770]
  Pten (50557): phosphatidylinositol 3,4,5-trisphosphate 3-phosphatase and dual-specificity protein phosphatase PTEN [K01110; EC 3.1.3.16, 3.1.3.48, 3.1.3.67]
  Mapk9 (50658): mitogen-activated protein kinase 9 isoform 2 [K04440; EC 2.7.11.24]
  Mapk3 (50689): mitogen-activated protein kinase 3 [K04371; EC 2.7.11.24]
  Eif2s1 (54318): eukaryotic translation initiation factor 2 subunit 1 [K03237]
  Gorasp1 (56082): Golgi reassembly-stacking protein 1 [K26797]
  Mtor (56718): serine/threonine-protein kinase mTOR [K07203; EC 2.7.11.1]
  Nrbf2 (58839): nuclear receptor-binding factor 2 [K21246]
  Igbp1 (58845): immunoglobulin-binding protein 1 [K17606]
  Map2k2 (58960): dual specificity mitogen-activated protein kinase kinase 2 [K04369; EC 2.7.12.2]
  Gabarap (58974): gamma-aminobutyric acid receptor-associated protein [K08341]
  Ambra1 (59319): activating molecule in BECN1-regulated autophagy protein 1 [K17985]
  Tsc1 (60445): hamartin [K07206]
  Stx7 (60466): syntaxin-7 [K08488]
  Prap1 (60574): proline-rich acidic protein 1 precursor [K21250]
  Pik3r3 (60664): phosphatidylinositol 3-kinase regulatory subunit gamma [K02649]
  Uba52 (64156): ubiquitin-60S ribosomal protein L40 [K02927]
  Mlst8 (64226): target of rapamycin complex subunit LST8 [K08266]
  Ykt6 (64351): synaptobrevin homolog YKT6 [K08516]
  Dapk3 (64391): death-associated protein kinase 3 [K08803; EC 2.7.11.1]
  Ctsb (64529): cathepsin B preproprotein [K01363; EC 3.4.22.1]
  Bad (64639): bcl2-associated agonist of cell death [K02158]
  Gabarapl2 (64670): gamma-aminobutyric acid receptor-associated protein-like 2 [K08341]
  Map1lc3b (64862): microtubule-associated proteins 1A/1B light chain 3B [K10435]
  Pik3c3 (65052): phosphatidylinositol 3-kinase catalytic subunit type 3 [K00914; EC 2.7.1.137]
  Vps33a (65081): vacuolar protein sorting-associated protein 33A [K20182]
  Prkaa1 (65248): 5'-AMP-activated protein kinase catalytic subunit alpha-1 [K07198; EC 2.7.11.31]
  Atg4a (678769): cysteine protease ATG4A [K08342; EC 3.4.22.-]
  Atg4d (686505): cysteine protease ATG4D [K08342; EC 3.4.22.-]
  Atg10 (688555): ubiquitin-like-conjugating enzyme ATG10 [K17888]
  Gabarapl1 (689161): gamma-aminobutyric acid receptor-associated protein-like 1 [K08341]
  Atg2a (689688): autophagy-related protein 2 homolog A [K17906]
  Hmgb1l3 (690521): high mobility group protein B1-like [K10802]
  Prkaa2 (78975): 5'-AMP-activated protein kinase catalytic subunit alpha-2 [K07198; EC 2.7.11.31]
  Pdpk1 (81745): 3-phosphoinositide-dependent protein kinase 1 [K06276; EC 2.7.11.1]
  Rab1a (81754): ras-related protein Rab-1A [K07874]
  Camkk2 (83506): calcium/calmodulin-dependent protein kinase kinase 2 [K07359; EC 2.7.11.17]
  Vamp8 (83730): vesicle-associated membrane protein 8 [K08512]
  Rps6kb1 (83840): ribosomal protein S6 kinase beta-1 [K04688; EC 2.7.11.1]
  Irs3 (84021): insulin receptor substrate 3 [K17445]
  Bnip3 (84480): BCL2/adenovirus E1B 19 kDa protein-interacting protein 3 [K15464]
  Pik3cb (85243): phosphatidylinositol 4,5-bisphosphate 3-kinase catalytic subunit beta isoform [K00922; EC 2.7.1.153]
  Prkcq (85420): protein kinase C theta type [K18052; EC 2.7.11.13]

## Compounds on the reference map, across all species
GDP; GTP; Phosphatidylethanolamine; 1-Phosphatidyl-D-myo-inositol; 1-Phosphatidyl-1D-myo-inositol 3-phosphate; Phosphatidylinositol-3,4,5-trisphosphate

## Related pathways
  MAPK signaling pathway; Protein processing in endoplasmic reticulum; Lysosome; mTOR signaling pathway; AMPK signaling pathway; Insulin signaling pathway

## References
  Meijer AJ and Codogno P. Regulation and role of autophagy in mammalian cells. Int J Biochem Cell Biol 36:2445-62 (2004) doi:10.1016/j.biocel.2004.02.002
  Deretic V. Autophagy in innate and adaptive immunity. Trends Immunol 26:523-8 (2005) doi:10.1016/j.it.2005.08.003
  Levine B and Yuan J. Autophagy in cell death: an innocent convict? J Clin Invest 115:2679-88 (2005) doi:10.1172/JCI26390
  Tanida I et al. LC3 conjugation system in mammalian autophagy. Int J Biochem Cell Biol 36:2503-18 (2004) doi:10.1016/j.biocel.2004.05.009
  Lum JJ et al. Autophagy in metazoans: cell survival in the land of plenty. Nat Rev Mol Cell Biol 6:439-48 (2005) doi:10.1038/nrm1660
  Reggiori F and Klionsky DJ. Autophagosomes: biogenesis from scratch? Curr Opin Cell Biol 17:415-22 (2005) doi:10.1016/j.ceb.2005.06.007
  Klionsky DJ and Emr SD. Autophagy as a regulated pathway of cellular degradation. Science 290:1717-21 (2000) doi:10.1126/science.290.5497.1717
  Bechet D et al. Lysosomal proteolysis in skeletal muscle. Int J Biochem Cell Biol 37:2098-114 (2005) doi:10.1016/j.biocel.2005.02.029
  He C and Klionsky DJ. Regulation mechanisms and signaling pathways of autophagy. Annu Rev Genet 43:67-93 (2009) doi:10.1146/annurev-genet-102808-114910
  Yang Z and Klionsky DJ. An overview of the molecular mechanism of autophagy. Curr Top Microbiol Immunol 335:1-32 (2009) doi:10.1007/978-3-642-00302-8_1
  Yang Z and Klionsky DJ. Mammalian autophagy: core molecular machinery and signaling regulation. Curr Opin Cell Biol 22:124-31 (2010) doi:10.1016/j.ceb.2009.11.014
  Chen Y and Klionsky DJ. The regulation of autophagy - unanswered questions. J Cell Sci 124:161-70 (2011) doi:10.1242/jcs.064576
  Mizushima N et al. The role of Atg proteins in autophagosome formation. Annu Rev Cell Dev Biol 27:107-32 (2011) doi:10.1146/annurev-cellbio-092910-154005
  Russell RC et al. Autophagy regulation by nutrient signaling. Cell Res 24:42-57 (2014) doi:10.1038/cr.2013.166
  Noda NN and Fujioka Y. Atg1 family kinases in autophagy initiation. Cell Mol Life Sci 72:3083-96 (2015) doi:10.1007/s00018-015-1917-z
